(R)-pantothenate biosynthesis in Thermodesulfovibrio yellowstonii DSM 11347

Class: Cofactor biosynthesis. Proteins placed by automatic annotation (unreviewed entries).

Sub-pathway: (R)-pantoate from 3-methyl-2-oxobutanoate
Step 1 of 2: 3-methyl-2-oxobutanoate hydroxymethyltransferase (EC 2.1.2.11). Genes: panB (THEYE_A0277, B5YIG6)
  (6R)-5,10-methylene-5,6,7,8-tetrahydrofolate + 3-methyl-2-oxobutanoate + H2O = 2-dehydropantoate + (6S)-5,6,7,8-tetrahydrofolate [RHEA:11824]
Step 2 of 2: 2-dehydropantoate 2-reductase (EC 1.1.1.169). Genes: panE1 (THEYE_A1601, B5YGJ8)
  (R)-pantoate + NADP(+) = 2-dehydropantoate + NADPH + H(+) [RHEA:16233]

Sub-pathway: beta-alanine from L-aspartate
Step 1 of 1: aspartate 1-decarboxylase (EC 4.1.1.11). Genes: panD (THEYE_A1874, B5YHS8)
  L-aspartate + H(+) = beta-alanine + CO2 [RHEA:19497]
